One subsystem of EMBL GEMs Tardiphaga robiniae Vaf 07, a genome-scale metabolic model of Tardiphaga robiniae Vaf 07: 147 reactions and 137 genes (part 1 of 2).
The model file names no subsystems; reactions are grouped by the subsystem or pathway that their identifiers have in BiGG, VMH, KEGG or MetaCyc, so a group may be only a fragment of its pathway.

1. 1,2 diacylglycerol transport via flipping (periplasm to cytoplasm, n-C14:0)
   1,2-Diacyl-sn-glycerol (ditetradecanoyl, n-C14:0) [periplasm] → 1,2-Diacyl-sn-glycerol (ditetradecanoyl, n-C14:0) [cytosol]

2. 1,2 diacylglycerol transport via flipping (periplasm to cytoplasm, n-C18:0)
   1,2-Diacyl-sn-glycerol (dioctadecanoyl, n-C18:0) [periplasm] → 1,2-Diacyl-sn-glycerol (dioctadecanoyl, n-C18:0) [cytosol]

3. 2-Acyl-sn-glycero-3-phosphoethanolamine (n-C12:0) transporter via facilitated diffusion (periplasm)
   2-Acyl-sn-glycero-3-phosphoethanolamine (n-C12:0) [periplasm] → 2-Acyl-sn-glycero-3-phosphoethanolamine (n-C12:0) [cytosol]

4. 2-Acyl-sn-glycero-3-phosphoethanolamine (n-C14:0) transporter via facilitated diffusion (periplasm)
   2-Acyl-sn-glycero-3-phosphoethanolamine (n-C14:0) [periplasm] → 2-Acyl-sn-glycero-3-phosphoethanolamine (n-C14:0) [cytosol]

5. 2-Acyl-sn-glycero-3-phosphoethanolamine (n-C14:1) transporter via facilitated diffusion (periplasm)
   2-Acyl-sn-glycero-3-phosphoethanolamine (n-C14:1) [periplasm] → 2-Acyl-sn-glycero-3-phosphoethanolamine (n-C14:1) [cytosol]

6. 2-Acyl-sn-glycero-3-phosphoethanolamine (n-C16:0) transporter via facilitated diffusion (periplasm)
   2-Acyl-sn-glycero-3-phosphoethanolamine (n-C16:0) [periplasm] → 2-Acyl-sn-glycero-3-phosphoethanolamine (n-C16:0) [cytosol]

7. 2-Acyl-sn-glycero-3-phosphoethanolamine (n-C16:1) transporter via facilitated diffusion (periplasm)
   2-Acyl-sn-glycero-3-phosphoethanolamine (n-C16:1) [periplasm] → 2-Acyl-sn-glycero-3-phosphoethanolamine (n-C16:1) [cytosol]

8. 2-Acyl-sn-glycero-3-phosphoethanolamine (n-C18:1) transporter via facilitated diffusion (periplasm)
   2-Acyl-sn-glycero-3-phosphoethanolamine (n-C18:1) [periplasm] → 2-Acyl-sn-glycero-3-phosphoethanolamine (n-C18:1) [cytosol]

9. 2DHGLCNkt tpp
   H+ [periplasm] + 2-Dehydro-D-gluconate [periplasm] → H+ [cytosol] + 2-Dehydro-D-gluconate [cytosol]

10. DHCINM transport via diffusion   periplasm
   3,4-Dihydroxy-trans-cinnamate [periplasm] ⇌ 3,4-Dihydroxy-trans-cinnamate [cytosol]

11. H+/Isovalerate symport (periplasm)
   H+ [periplasm] + 3-Methylbutanoic acid [periplasm] → H+ [cytosol] + 3-Methylbutanoic acid [cytosol]

12. 4 hydroxyphenylacetate transport in via proton symport periplasm
   H+ [periplasm] + 4-Hydroxyphenylacetate [periplasm] → H+ [cytosol] + 4-Hydroxyphenylacetate [cytosol]
   Genes: WP_068733014.1 or WP_068735417.1

13. Acetate reversible transport via proton symport (periplasm)
   Acetate [periplasm] + H+ [periplasm] ⇌ Acetate [cytosol] + H+ [cytosol]
   Genes: WP_068731177.1

14. Adenosine transport in via proton symport (periplasm)
   Adenosine [periplasm] + H+ [periplasm] ⇌ Adenosine [cytosol] + H+ [cytosol]

15. 2-oxoglutarate reversible transport via symport (periplasm)
   2-Oxoglutarate [periplasm] + H+ [periplasm] ⇌ 2-Oxoglutarate [cytosol] + H+ [cytosol]
   Genes: WP_081421889.1

16. D-alanyl-D-alanine (DalaDala) transport via ABC system (periplasm)
   ATP [cytosol] + H2O [cytosol] + D-Alanyl-D-alanine [periplasm] → ADP [cytosol] + D-Alanyl-D-alanine [cytosol] + H+ [cytosol] + Phosphate [cytosol]
   Genes: (WP_068733360.1 and WP_068734743.1 and WP_068735740.1 and WP_068737415.1 and WP_086937144.1) or (WP_068734743.1 and WP_068735740.1 and WP_068737413.1 and WP_068737500.1 and WP_068738553.1)

17. L-arabinose transport via proton antiport (periplasm)
   L-Arabinose [cytosol] + H+ [periplasm] → H+ [cytosol] + L-Arabinose [periplasm]
   Genes: WP_081422036.1

18. L-arginine transport via ABC system (periplasm), EC 3.6.3.21
   ATP [cytosol] + H2O [cytosol] + L-Arginine [periplasm] → ADP [cytosol] + L-Arginine [cytosol] + H+ [cytosol] + Phosphate [cytosol]
   Genes: (WP_068734702.1 and WP_068734816.1) or (WP_068730364.1 and WP_068736450.1 and WP_068736452.1 and WP_068736454.1)

19. Arginine/ornithine antiporter (periplasm)
   Ornithine [cytosol] + L-Arginine [periplasm] ⇌ L-Arginine [cytosol] + Ornithine [periplasm]
   Genes: WP_068729667.1

20. Arsenite transporter via sodium antiport (periplasm)
   Arsenite [cytosol] + Sodium [periplasm] → Sodium [cytosol] + Arsenite [periplasm]
   Genes: WP_068733880.1

21. Arsenite efflux via ATP hydrolysis (periplasm), EC 3.6.3.16
   Arsenite [cytosol] + ATP [cytosol] + H2O [cytosol] → ADP [cytosol] + H+ [cytosol] + Phosphate [cytosol] + Arsenite [periplasm]
   Genes: WP_068737284.1

22. L-aspartate transport via ABC system (periplasm), EC 3.6.3.21
   ATP [cytosol] + H2O [cytosol] + L-Aspartate [periplasm] → ADP [cytosol] + L-Aspartate [cytosol] + H+ [cytosol] + Phosphate [cytosol]
   Genes: (WP_068728918.1 and WP_068728920.1 and WP_068728922.1 and WP_068730351.1) or (WP_068728918.1 and WP_068728920.1 and WP_068730351.1 and WP_068734434.1) or (WP_068730364.1 and WP_068736450.1 and WP_068736452.1 and WP_068736454.1)

23. Aspartate transport via proton symport (2 H) (periplasm)
   L-Aspartate [periplasm] + 2 H+ [periplasm] → L-Aspartate [cytosol] + 2 H+ [cytosol]
   Genes: WP_068731177.1

24. L-aspartate transport in via proton symport (periplasm)
   L-Aspartate [periplasm] + H+ [periplasm] → L-Aspartate [cytosol] + H+ [cytosol]
   Genes: WP_068734431.1

25. Butanesulfonate transport via ABC system (periplasm)
   ATP [cytosol] + H2O [cytosol] + Butanesulfonate [periplasm] → ADP [cytosol] + Butanesulfonate [cytosol] + H+ [cytosol] + Phosphate [cytosol]
   Genes: (WP_068729785.1 and WP_068731693.1 and WP_068731704.1) or (WP_068729785.1 and WP_068731693.1 and WP_068732124.1) or (WP_068729785.1 and WP_068731693.1 and WP_068733727.1) or (WP_068732687.1 and WP_068735277.1 and WP_068738101.1)

26. Butyrate transport via proton symport, reversible (periplasm)
   Butyrate (n-C4:0) [periplasm] + H+ [periplasm] ⇌ Butyrate (n-C4:0) [cytosol] + H+ [cytosol]

27. Benzaldehyde transport in via proton symport (periplasm)
   H+ [periplasm] + Benzaldehyde [periplasm] → H+ [cytosol] + Benzaldehyde [cytosol]

28. Benzoate transport in via proton symport (periplasm)
   H+ [periplasm] + Benzoate [periplasm] → H+ [cytosol] + Benzoate [cytosol]
   Genes: WP_068730272.1 or WP_068731177.1

29. Catechol transport via diffusion   periplasm
   Catechol [periplasm] ⇌ Catechol [cytosol]

30. L-Cysteinylglycine (Cys-Gly) transport via ABC system (periplasm)
   ATP [cytosol] + H2O [cytosol] + Cys-Gly [periplasm] → ADP [cytosol] + Cys-Gly [cytosol] + H+ [cytosol] + Phosphate [cytosol]
   Genes: (WP_068733360.1 and WP_068734743.1 and WP_068735740.1 and WP_068737415.1 and WP_086937144.1) or (WP_068734743.1 and WP_068735740.1 and WP_068737413.1 and WP_068737500.1 and WP_068738553.1)

31. Chitobiose transport via PEP:Pyr PTS (periplasm)
   Phosphoenolpyruvate [cytosol] + N,N'-diacetylchitobiose [periplasm] → Diacetylchitobiose-6-phosphate [cytosol] + Pyruvate [cytosol]
   Genes: WP_068729402.1

32. CO2 transporter via diffusion (periplasm)
   CO2 [periplasm] ⇌ CO2 [cytosol]
   Genes: none (spontaneous)

33. L-carnitine outward transport (H+ antiport)
   L-Carnitine [periplasm] + H+ [periplasm] ⇌ L-Carnitine [cytosol] + H+ [cytosol]
   Genes: WP_068732640.1 or WP_068738845.1

34. D-alanine transport in via proton symport (periplasm)
   D-Alanine [periplasm] + H+ [periplasm] → D-Alanine [cytosol] + H+ [cytosol]

35. D-arabinose transport via proton antiport (periplasm)
   H+ [periplasm] + D Arabinose [cytosol] → H+ [cytosol] + D Arabinose [periplasm]
   Genes: WP_081421953.1 or WP_081422036.1

36. 2-dehydro-3-deoxy-D-gluconate transport via proton symport, reversible (periplasm)
   2-Dehydro-3-deoxy-D-gluconate [periplasm] + H+ [periplasm] ⇌ 2-Dehydro-3-deoxy-D-gluconate [cytosol] + H+ [cytosol]
   Genes: WP_068736158.1

37. D-lactate transport via proton symport (periplasm)
   H+ [periplasm] + D-Lactate [periplasm] ⇌ H+ [cytosol] + D-Lactate [cytosol]
   Genes: WP_068733593.1

38. Ethanesulfonate transport via ABC system (periplasm)
   ATP [cytosol] + H2O [cytosol] + Ethanesulfonate [periplasm] → ADP [cytosol] + Ethanesulfonate [cytosol] + H+ [cytosol] + Phosphate [cytosol]
   Genes: (WP_068729785.1 and WP_068730428.1 and WP_068738618.1) or (WP_068729785.1 and WP_068731693.1 and WP_068731704.1) or (WP_068729785.1 and WP_068731693.1 and WP_068732124.1) or (WP_068729785.1 and WP_068731693.1 and WP_068733727.1) or (WP_068735277.1 and WP_068737043.1 and WP_068737891.1)

39. Ethanol reversible transport via diffusion (periplasm)
   Ethanol [periplasm] ⇌ Ethanol [cytosol]
   Genes: none (spontaneous)

40. Fatty-acid--CoA ligase (isobutanoate transport via vectoral Co-A coupling)
   ATP [cytosol] + CoA [cytosol] + H+ [periplasm] + Isobutyrate [periplasm] → AMP [cytosol] + H+ [cytosol] + Diphosphate [cytosol] + Isobutyryl-CoA [cytosol]
   Genes: WP_086936989.1

41. Fatty-acid--CoA ligase (butanoate transport via vectoral Co-A coupling)
   ATP [cytosol] + CoA [cytosol] + Butyrate (n-C4:0) [periplasm] + H+ [periplasm] → AMP [cytosol] + Butanoyl-CoA [cytosol] + H+ [cytosol] + Diphosphate [cytosol]
   Genes: WP_086936989.1

42. Fatty-acid--CoA ligase (isovalerate transport via vectoral Co-A coupling)
   ATP [cytosol] + CoA [cytosol] + H+ [periplasm] + 3-Methylbutanoic acid [periplasm] → AMP [cytosol] + H+ [cytosol] + Diphosphate [cytosol] + Isovaleryl-CoA [cytosol]
   Genes: WP_086936989.1

43. Enterochelin transport2 via ABC system periplasm
   ATP [cytosol] + Enterochelin [cytosol] + H2O [cytosol] → ADP [cytosol] + H+ [cytosol] + Phosphate [cytosol] + Enterochelin [periplasm]
   Genes: WP_068738137.1

44. Enterochelin transport (secretion)
   Enterochelin [cytosol] + H+ [periplasm] → H+ [cytosol] + Enterochelin [periplasm]
   Genes: WP_068730820.1 or WP_068734155.1

45. Ferulate transport via diffusion   periplasm
   Ferulate [periplasm] ⇌ Ferulate [cytosol]

46. Fumarate transport via proton symport (2 H) (periplasm)
   Fumarate [periplasm] + 2 H+ [periplasm] → Fumarate [cytosol] + 2 H+ [cytosol]
   Genes: WP_068731177.1

47. Succinate:fumarate antiporter (periplasm)
   Succinate [cytosol] + Fumarate [periplasm] ⇌ Fumarate [cytosol] + Succinate [periplasm]

48. Succinate transport via proton symport (2 H) (periplasm)
   2 H+ [periplasm] + Succinate [periplasm] → 2 H+ [cytosol] + Succinate [cytosol]
   Genes: WP_068731177.1

49. Citrate transport via succinate antiport (periplasm)
   Succinate [cytosol] + Citrate [periplasm] → Citrate [cytosol] + Succinate [periplasm]
   Genes: WP_068736715.1

50. Tartrate/succinate antiporter (periplasm)
   Succinate [cytosol] + L-tartrate [periplasm] ⇌ L-tartrate [cytosol] + Succinate [periplasm]
   Genes: WP_068736715.1

51. Sn-glycerol-3-phosphocholine transport via ABC system (periplasm)
   ATP [cytosol] + H2O [cytosol] + Sn-Glycero-3-phosphocholine [periplasm] → ADP [cytosol] + Sn-Glycero-3-phosphocholine [cytosol] + H+ [cytosol] + Phosphate [cytosol]
   Genes: (WP_068729720.1 and WP_068730314.1 and WP_068730315.1 and WP_068730316.1) or (WP_068729720.1 and WP_068730315.1 and WP_068730316.1 and WP_068730629.1)

52. Sn-glycerol-3-phosphoethanolamine transport via ABC system (periplasm)
   ATP [cytosol] + H2O [cytosol] + Sn-Glycero-3-phosphoethanolamine [periplasm] → ADP [cytosol] + Sn-Glycero-3-phosphoethanolamine [cytosol] + H+ [cytosol] + Phosphate [cytosol]
   Genes: (WP_068729720.1 and WP_068730314.1 and WP_068730315.1 and WP_068730316.1) or (WP_068729720.1 and WP_068730315.1 and WP_068730316.1 and WP_068730629.1)

53. Sn-glycerol-3-phosphoglycerol transport via ABC system (periplasm)
   ATP [cytosol] + H2O [cytosol] + Glycerophosphoglycerol [periplasm] → ADP [cytosol] + Glycerophosphoglycerol [cytosol] + H+ [cytosol] + Phosphate [cytosol]
   Genes: (WP_068729720.1 and WP_068730314.1 and WP_068730315.1 and WP_068730316.1) or (WP_068729720.1 and WP_068730315.1 and WP_068730316.1 and WP_068730629.1)

54. Sn-glycerol-3-phosphoethanolamine transport via ABC system (periplasm)
   ATP [cytosol] + H2O [cytosol] + Sn-Glycero-3-phospho-1-inositol [periplasm] → ADP [cytosol] + Sn-Glycero-3-phospho-1-inositol [cytosol] + H+ [cytosol] + Phosphate [cytosol]
   Genes: (WP_068729720.1 and WP_068730314.1 and WP_068730315.1 and WP_068730316.1) or (WP_068729720.1 and WP_068730315.1 and WP_068730316.1 and WP_068730629.1)

55. Sn-glycerol-3-phosphoserine transport via ABC system (periplasm)
   ATP [cytosol] + H2O [cytosol] + Glycerophosphoserine [periplasm] → ADP [cytosol] + Glycerophosphoserine [cytosol] + H+ [cytosol] + Phosphate [cytosol]
   Genes: (WP_068729720.1 and WP_068730314.1 and WP_068730315.1 and WP_068730316.1) or (WP_068729720.1 and WP_068730315.1 and WP_068730316.1 and WP_068730629.1)

56. D-glucuronate transport via proton symport, reversible (periplasm)
   D-Glucuronate [periplasm] + H+ [periplasm] ⇌ D-Glucuronate [cytosol] + H+ [cytosol]
   Genes: WP_068736158.1

57. L-glutamate transport via ABC system (periplasm), EC 3.6.3.21
   ATP [cytosol] + H2O [cytosol] + L-Glutamate [periplasm] → ADP [cytosol] + L-Glutamate [cytosol] + H+ [cytosol] + Phosphate [cytosol]
   Genes: (WP_068728918.1 and WP_068728920.1 and WP_068728922.1 and WP_068730351.1) or (WP_068728918.1 and WP_068728920.1 and WP_068730351.1 and WP_068734434.1) or (WP_068730364.1 and WP_068736450.1 and WP_068736452.1 and WP_068736454.1)

58. L-glutamate transport via proton symport, reversible (periplasm)
   L-Glutamate [periplasm] + H+ [periplasm] ⇌ L-Glutamate [cytosol] + H+ [cytosol]
   Genes: WP_068734431.1

59. Sn-Glycerol 2-phosphate transport via ABC system (periplasm)
   ATP [cytosol] + H2O [cytosol] + Glycerol 2-phosphate [periplasm] → ADP [cytosol] + Glycerol 2-phosphate [cytosol] + H+ [cytosol] + Phosphate [cytosol]
   Genes: (WP_068729720.1 and WP_068730314.1 and WP_068730315.1 and WP_068730316.1) or (WP_068729720.1 and WP_068730315.1 and WP_068730316.1 and WP_068730629.1)

60. Sn-Glycerol 3-phosphate transport via ABC system (periplasm), EC 3.6.3.20
   ATP [cytosol] + H2O [cytosol] + Glycerol 3-phosphate [periplasm] → ADP [cytosol] + Glycerol 3-phosphate [cytosol] + H+ [cytosol] + Phosphate [cytosol]
   Genes: (WP_068729720.1 and WP_068730314.1 and WP_068730315.1 and WP_068730316.1) or (WP_068729720.1 and WP_068730315.1 and WP_068730316.1 and WP_068730629.1)

61. Glycolate transport via proton symport, reversible (periplasm)
   Glycolate [periplasm] + H+ [periplasm] ⇌ Glycolate [cytosol] + H+ [cytosol]
   Genes: WP_068733593.1

62. Glycerol transport via channel (periplasm)
   Glycerol [cytosol] ⇌ Glycerol [periplasm]
   Genes: none (spontaneous)

63. H2O transport via diffusion (periplasm)
   H2O [periplasm] ⇌ H2O [cytosol]
   Genes: WP_068728793.1 (can also be spontaneous)

64. Hexanoate transport via proton symport, reversible (periplasm)
   H+ [periplasm] + Hexanoate (n-C6:0) [periplasm] ⇌ H+ [cytosol] + Hexanoate (n-C6:0) [cytosol]

65. L-histidine transport via ABC system (periplasm), EC 3.6.3.21
   ATP [cytosol] + H2O [cytosol] + L-Histidine [periplasm] → ADP [cytosol] + H+ [cytosol] + L-Histidine [cytosol] + Phosphate [cytosol]
   Genes: (WP_068734702.1 and WP_068734816.1) or (WP_068730364.1 and WP_068736450.1 and WP_068736452.1 and WP_068736454.1) or (WP_068733464.1 and WP_068738604.1 and WP_068738606.1 and WP_068738610.1 and WP_081422121.1)

66. H+/K+ gastric/non-gastric P-ATPase and ABC ATPase (periplasm), EC 3.6.3.12
   ATP [cytosol] + H2O [cytosol] + Potassium [periplasm] → ADP [cytosol] + Potassium [cytosol] + Phosphate [cytosol] + H+ [periplasm]
   Genes: WP_068730292.1 and WP_068730293.1 and WP_068730484.1

67. L-isoleucine transport via ABC system (periplasm)
   ATP [cytosol] + H2O [cytosol] + L-Isoleucine [periplasm] → ADP [cytosol] + H+ [cytosol] + L-Isoleucine [cytosol] + Phosphate [cytosol]
   Genes: (WP_068730364.1 and WP_068736450.1 and WP_068736452.1 and WP_068736454.1) or (WP_068729545.1 and WP_068734802.1 and WP_068734804.1 and WP_068734806.1 and WP_068734808.1) or (WP_068735814.1 and WP_068736013.1 and WP_068736015.1 and WP_068736019.1 and WP_086937111.1) or (WP_068736008.1 and WP_068736013.1 and WP_068736015.1 and WP_068736019.1 and WP_068737794.1) or (WP_068736013.1 and WP_068736015.1 and WP_068736019.1 and WP_068737797.1 and WP_086937111.1) or (WP_068736013.1 and WP_068736015.1 and WP_068737797.1 and WP_068738207.1 and WP_086937111.1)

68. Inosine transport in via proton symport (periplasm)
   H+ [periplasm] + Inosine [periplasm] ⇌ H+ [cytosol] + Inosine [cytosol]

69. Isethionate transport via ABC system (periplasm)
   ATP [cytosol] + H2O [cytosol] + Isethionic acid [periplasm] → ADP [cytosol] + H+ [cytosol] + Isethionic acid [cytosol] + Phosphate [cytosol]
   Genes: (WP_068729785.1 and WP_068730428.1 and WP_068738618.1) or (WP_068729785.1 and WP_068731693.1 and WP_068731704.1) or (WP_068729785.1 and WP_068731693.1 and WP_068732124.1) or (WP_068729785.1 and WP_068731693.1 and WP_068733727.1) or (WP_068732687.1 and WP_068735277.1 and WP_068738101.1) or (WP_068735277.1 and WP_068737043.1 and WP_068737891.1)

70. KDO(2)-lipid IV A transport via ABC system (periplasm)
   ATP [cytosol] + H2O [cytosol] + KDO(2)-lipid IV(A) [cytosol] → ADP [cytosol] + H+ [cytosol] + Phosphate [cytosol] + KDO(2)-lipid IV(A) [periplasm]
   Genes: WP_068730575.1 or WP_068735138.1 or WP_068738161.1

71. L-leucine transport via ABC system (periplasm)
   ATP [cytosol] + H2O [cytosol] + L-Leucine [periplasm] → ADP [cytosol] + H+ [cytosol] + L-Leucine [cytosol] + Phosphate [cytosol]
   Genes: (WP_068730364.1 and WP_068736450.1 and WP_068736452.1 and WP_068736454.1) or (WP_068736013.1 and WP_068736015.1 and WP_068736019.1 and WP_086937111.1) or (WP_068729545.1 and WP_068734802.1 and WP_068734804.1 and WP_068734806.1 and WP_068734808.1) or (WP_068733339.1 and WP_068736013.1 and WP_068736015.1 and WP_068736019.1 and WP_086937111.1) or (WP_068733339.1 and WP_068736013.1 and WP_068736015.1 and WP_068738207.1 and WP_086937111.1) or (WP_068733464.1 and WP_068738604.1 and WP_068738606.1 and WP_068738610.1 and WP_081422121.1) or (WP_068733473.1 and WP_068736013.1 and WP_068736015.1 and WP_068736019.1 and WP_086937111.1) or (WP_068735814.1 and WP_068736013.1 and WP_068736015.1 and WP_068736019.1 and WP_086937111.1) or (WP_068736008.1 and WP_068736013.1 and WP_068736015.1 and WP_068736019.1 and WP_068737794.1) or (WP_068736013.1 and WP_068736015.1 and WP_068736019.1 and WP_068737797.1 and WP_086937111.1) or (WP_068736013.1 and WP_068736015.1 and WP_068737797.1 and WP_068738207.1 and WP_086937111.1)

72. L-lactate reversible transport via proton symport (periplasm)
   H+ [periplasm] + L-Lactate [periplasm] ⇌ H+ [cytosol] + L-Lactate [cytosol]
   Genes: WP_068733593.1

73. D-Malate transport via proton symport (2 H) (periplasm)
   2 H+ [periplasm] + D-Malate [periplasm] → 2 H+ [cytosol] + D-Malate [cytosol]
   Genes: WP_068731177.1

74. Malate transport via proton symport (2 H) (periplasm)
   2 H+ [periplasm] + L-Malate [periplasm] → 2 H+ [cytosol] + L-Malate [cytosol]
   Genes: WP_068731177.1

75. Methanol reversible transport via diffusion (periplasm)
   Methanol [periplasm] ⇌ Methanol [cytosol]
   Genes: none (spontaneous)

76. L-methionine transport via ABC system (periplasm)
   ATP [cytosol] + H2O [cytosol] + L-Methionine [periplasm] → ADP [cytosol] + H+ [cytosol] + L-Methionine [cytosol] + Phosphate [cytosol]
   Genes: (WP_068732062.1 and WP_081421826.1) or (WP_068732062.1 and WP_081421826.1 and WP_081421827.1) or (WP_068730364.1 and WP_068736450.1 and WP_068736452.1 and WP_068736454.1)

77. Methanesulfonate transport via ABC system (periplasm)
   ATP [cytosol] + H2O [cytosol] + Methanesulfonate [periplasm] → ADP [cytosol] + H+ [cytosol] + Methanesulfonate [cytosol] + Phosphate [cytosol]
   Genes: (WP_068729785.1 and WP_068730428.1 and WP_068738618.1) or (WP_068729785.1 and WP_068731693.1 and WP_068731704.1) or (WP_068729785.1 and WP_068731693.1 and WP_068732124.1) or (WP_068729785.1 and WP_068731693.1 and WP_068733727.1) or (WP_068735277.1 and WP_068737043.1 and WP_068737891.1)

Subsystem: Transport, Inner Membrane